(R)-pantothenate biosynthesis in Aspergillus sydowii CBS 593.65

Class: Cofactor biosynthesis. Proteins placed by automatic annotation (unreviewed entries).

Sub-pathway: (R)-pantoate from 3-methyl-2-oxobutanoate
Step 1 of 2: 3-methyl-2-oxobutanoate hydroxymethyltransferase (EC 2.1.2.11). Genes: ASPSYDRAFT_38828 (A0A1L9TXG3)
  (6R)-5,10-methylene-5,6,7,8-tetrahydrofolate + 3-methyl-2-oxobutanoate + H2O = 2-dehydropantoate + (6S)-5,6,7,8-tetrahydrofolate [RHEA:11824]

Sub-pathway: (R)-pantothenate from (R)-pantoate and beta-alanine
Step 1 of 1: pantoate--beta-alanine ligase (AMP-forming) (EC 6.3.2.1). Genes: ASPSYDRAFT_40690 (A0A1L9TRQ0)
  (R)-pantoate + beta-alanine + ATP = (R)-pantothenate + AMP + diphosphate + H(+) [RHEA:10912]
